Lipid metabolism > fatty acid biosynthesis > citrate shuttle > cytosolic NADP-dependent malic enzyme
Phyllostachys edulis, MapMan bin assignment (PLAZA 5.0)

Identifier: 5.1.1.4
Parent bin: Lipid metabolism > fatty acid biosynthesis > citrate shuttle

Genes assigned to this bin (4):
PH02Gene06287, PH02Gene08184, PH02Gene15331, PH02Gene42339
